# Fructose and mannose metabolism - Corynebacterium singulare
KEGG pathway csx00051
Organism: Corynebacterium singulare (Prokaryotes > Bacteria > Actinomycetota > Corynebacterium)
The steps and any description are KEGG's general ones. This genome's genes are matched to them by orthology.
Class: Metabolism > Carbohydrate metabolism

GDP-Man biosynthesis, Fru-6P => GDP-Man (module M01000, complete in this genome):
1. D-Fructose 6-phosphate <=> D-Mannose 6-phosphate. D-Mannose 6-phosphate <=> D-Fructose 6-phosphate (R00772, EC 5.3.1.8). Catalysed by mannose-6-phosphate isomerase: manA (CSING_03735).
2. D-Mannose 6-phosphate <=> D-Mannose 1-phosphate (R01818, EC 5.4.2.8). Catalysed by phosphomannomutase: manB (CSING_03695).
3. D-Mannose 1-phosphate => GDP-mannose. GTP + D-Mannose 1-phosphate <=> Diphosphate + GDP-mannose (R00885, EC 2.7.7.13). Catalysed by mannose-1-phosphate guanylyltransferase: CSING_03670.

Further reactions:
* D-Fructose => D-Fructose 6-phosphate. ATP + D-Fructose <=> ADP + D-Fructose 6-phosphate (R00760, EC 2.7.1.4). Catalysed by fructokinase: cscK (CSING_02315).
* D-Fructose 6-phosphate => D-Fructose 1,6-bisphosphate. ATP + D-Fructose 6-phosphate <=> ADP + D-Fructose 1,6-bisphosphate (R00756, EC 2.7.1.11). Catalysed by ATP-dependent phosphofructokinase / diphosphate-dependent phosphofructokinase: pfkA (CSING_06105).
* D-Fructose 1,6-bisphosphate => D-Fructose 6-phosphate. D-Fructose 1,6-bisphosphate + H2O <=> D-Fructose 6-phosphate + Orthophosphate (R00762, EC 3.1.3.11). Catalysed by fructose-1,6-bisphosphatase II: glpX (CSING_05170).
* D-Fructose 6-phosphate <=> D-Fructose 1,6-bisphosphate. Diphosphate + D-Fructose 6-phosphate <=> Orthophosphate + D-Fructose 1,6-bisphosphate (R00764, EC 2.7.1.90). Catalysed by ATP-dependent phosphofructokinase / diphosphate-dependent phosphofructokinase: pfkA.
* D-Fructose 1,6-bisphosphate <=> D-Glyceraldehyde 3-phosphate. D-Fructose 1,6-bisphosphate <=> Glycerone phosphate + D-Glyceraldehyde 3-phosphate (R01068, EC 4.1.2.13). Catalysed by fructose-bisphosphate aldolase, class II: fba (CSING_11930).
* D-Glyceraldehyde 3-phosphate <=> Glycerone phosphate (R01015, EC 5.3.1.1). Catalysed by triosephosphate isomerase (TIM): tpiA (CSING_06655).
* D-Fructose 1-phosphate <=> Glycerone phosphate + D-Glyceraldehyde (R02568, EC 4.1.2.13). Catalysed by fructose-bisphosphate aldolase, class II: fba.
* D-Fructose 1-phosphate => D-Fructose 1,6-bisphosphate. ATP + D-Fructose 1-phosphate <=> ADP + D-Fructose 1,6-bisphosphate (R13203, EC 2.7.1.56). Catalysed by 1-phosphofructokinase: fruK (CSING_08080).
* D-Fructose => D-Fructose 1-phosphate. Protein N(pi)-phospho-L-histidine + D-Fructose <=> Protein histidine + D-Fructose 1-phosphate (R03232, EC 2.7.1.202). Catalysed by fructose PTS system EIIBC or EIIC component: ptsF (CSING_08085).
* D-Allose 6-phosphate <=> D-Allulose 6-phosphate (R09030, EC 5.3.1.6). Catalysed by ribose 5-phosphate isomerase B: rpiB (CSING_10525).

Compounds on the reference map, across all species:
D-Fructose 6-phosphate; D-Fructose; GDP-mannose; Glycerone phosphate; D-Glyceraldehyde 3-phosphate; D-Mannose; (S)-Lactate; L-Sorbose; alpha-D-Glucose; D-Mannose 6-phosphate; GDP-L-fucose; D-Fructose 1,6-bisphosphate; Mannitol; (S)-Lactaldehyde; Mannan; L-Rhamnose; D-Glyceraldehyde; D-Mannose 1-phosphate; D-Mannitol 1-phosphate; beta-D-Fructose 2,6-bisphosphate; D-Sorbitol; L-Rhamnulose; GDP-D-mannuronate; L-Fucose; D-Fructose 1-phosphate; Sorbitol 6-phosphate; L-Fuculose 1-phosphate; L-Rhamnulose 1-phosphate; GDP-4-dehydro-6-deoxy-D-mannose; Fructan; D-Allose; L-Fuconate; L-Fuculose; (Alginate)n; L-Rhamnonate; L-Rhamnofuranose; 1,4-beta-D-Mannan; Sorbose 1-phosphate; D-Allose 6-phosphate; GDP-6-deoxy-D-talose; L-Fucose 1-phosphate; L-Rhamnono-1,4-lactone; GDP-6-deoxy-D-mannose; beta-D-Fructose 2-phosphate; 2-Dehydro-3-deoxy-L-fuconate; 2-Dehydro-3-deoxy-L-rhamnonate; (beta-D-Mannuronate)n; Oligouronide with 4-deoxy-alpha-L-erythro-hex-4-enopyranuronosyl group; ADP-mannose; 2-(alpha-D-Mannosyl)-3-phosphoglycerate; 2-O-(alpha-D-Mannosyl)-D-glycerate; L-Fucono-1,5-lactone; D-Allulose 6-phosphate; 2,4-Diketo-3-deoxy-L-fuconate; beta-L-Fucopyranose

Modules complete in this genome:
* GDP-Man biosynthesis, Fru-6P => GDP-Man (M01000)

Related pathways:
* Glycolysis / Gluconeogenesis; Galactose metabolism; Amino sugar and nucleotide sugar metabolism; Pyruvate metabolism
